Organism: Brassica napus
Source: MapMan bin assignment (PLAZA 5.0)

Subgroup 1 (6):
A01p39900, A03p36510, A09p15930, C01p50900, C03p44110, C09p19180

Subgroup 2 (1):
A08p12280

MapMan bin: Chromatin organisation > post-translational histone modification > histone lysine methylation > AOD group histone demethylase activities
Identifier: 12.3.3.7
Parent bin: Chromatin organisation > post-translational histone modification > histone lysine methylation
Child terms with annotated genes: Chromatin organisation > post-translational histone modification > histone lysine methylation > AOD group histone demethylase activities > lysine-specific demethylase (LDL/KDM1) (6); Chromatin organisation > post-translational histone modification > histone lysine methylation > AOD group histone demethylase activities > lysine-specific demethylase (LDL3) (1)
